# Base excision repair - Acinetobacter chenhuanii
KEGG pathway achu03410
Organism: Acinetobacter chenhuanii (Prokaryotes > Bacteria > other Gammaproteobacteria > Acinetobacter)
Derived from the reference map by orthology, which does not show that the pathway is active here.
Only part of this genome's gene assignments is listed here.
Class: Genetic Information Processing > Replication and repair

Genes:
  ligA (ABLB96_06545): DNA ligase (NAD+) [K01972; EC 6.5.1.2]
  polA (ABLB96_05795): DNA polymerase I [K02335; EC 2.7.7.7]
  mutY (ABLB96_02380): A/G-specific adenine glycosylase [K03575; EC 3.2.2.31]
  ung (ABLB96_12590): uracil-DNA glycosylase [K03648; EC 3.2.2.27]
  recJ (ABLB96_01805): single-stranded-DNA-specific exonuclease [K07462; EC 3.1.-.-]
  mutM (ABLB96_17785): formamidopyrimidine-DNA glycosylase [K10563; EC 3.2.2.23, 4.2.99.18]
  nth (ABLB96_07755): endonuclease III [K10773; EC 3.2.2.-, 4.2.99.18]
